Polyketide sugar unit biosynthesis - Rhodococcus koreensis
KEGG pathway rko00523
Organism: Rhodococcus koreensis (Prokaryotes > Bacteria > Actinomycetota > Rhodococcus)
Projected from a reference pathway through KEGG orthologs, so not all of it need apply to this organism.
Class: Metabolism > Metabolism of terpenoids and polyketides

## dTDP-L-Rha biosynthesis, Glc-1P => dTDP-L-Rha (module M00793, complete in this genome)
(1) D-Glucose 1-phosphate => dTDP-glucose. dTTP + D-Glucose 1-phosphate <=> Diphosphate + dTDP-glucose (R02328, EC 2.7.7.24). Catalysed by glucose-1-phosphate thymidylyltransferase: rfbA (JWS14_22370).
(2) dTDP-glucose => dTDP-4-oxo-6-deoxy-D-glucose. dTDP-glucose <=> dTDP-4-oxo-6-deoxy-D-glucose + H2O (R06513, EC 4.2.1.46). Catalysed by dTDP-glucose 4,6-dehydratase: rfbB (JWS14_22375).
(3) dTDP-4-oxo-6-deoxy-D-glucose <=> dTDP-4-dehydro-beta-L-rhamnose (R06514, EC 5.1.3.13). Catalysed by dTDP-4-dehydrorhamnose 3,5-epimerase: JWS14_22365, JWS14_31430.
(4) dTDP-4-dehydro-beta-L-rhamnose => dTDP-L-rhamnose. dTDP-L-rhamnose + NADP+ <=> dTDP-4-dehydro-beta-L-rhamnose + NADPH + H+ (R02777, EC 1.1.1.133). Catalysed by dTDP-4-dehydrorhamnose reductase: rfbD (JWS14_34300).

## Further reactions
dTDP-6-deoxy-beta-L-talose <=> dTDP-L-rhamnose (R10279, EC 5.1.3.25). Catalysed by dTDP-L-rhamnose 4-epimerase: JWS14_23125.

## Compounds on the reference map, across all species
D-Glucose 1-phosphate; dTDP-4-dehydro-beta-L-rhamnose; dTDP-glucose; dTDP-6-deoxy-beta-L-talose; dTDP-L-rhamnose; dTDP-4-amino-4,6-dideoxy-D-glucose; dTDP-D-glucuronate; dTDP-3,4-dioxo-2,6-dideoxy-D-glucose; dTDP-D-fucose; dTDP-4-dimethylamino-4,6-dideoxy-5-C-methyl-D-allose; dTDP-4-oxo-5-C-methyl-L-rhamnose; dTDP-4-amino-4,6-dideoxy-5-C-methyl-D-allose; dTDP-4-oxo-6-deoxy-D-glucose; dTDP-3-oxo-6-deoxy-D-glucose; dTDP-3-oxo-4,6-dideoxy-D-glucose; dTDP-3-amino-3,4,6-trideoxy-D-glucose; dTDP-D-desosamine; dTDP-6-deoxy-D-allose; dTDP-3-methyl-4-oxo-2,6-dideoxy-L-allose; dTDP-L-mycarose; Maltol; dTDP-L-megosamine; dTDP-L-olivose; dTDP-L-oleandrose; dTDP-4-oxo-2,6-dideoxy-D-glucose; dTDP-3-amino-3,6-dideoxy-D-glucose; dTDP-4-oxo-6-deoxy-D-allose; dTDP-4-oxo-2,6-dideoxy-L-mannose; dTDP-4-oxo-2,6-dideoxy-D-allose; dTDP-D-mycaminose; dTDP-3-amino-2,3,6-trideoxy-4-keto-D-glucose; dTDP-5-dimethyl-L-lyxose; dTDP-3-oxo-2,6-dideoxy-D-glucose; dTDP-2,6-dideoxy-D-kanosamine; dTDP-D-angolosamine; dTDP-4-oxo-2,3,6-trideoxy-D-glucose; dTDP-4-amino-2,3,4,6-tetradeoxy-D-glucose; dTDP-D-forosamine; dTDP-3-methyl-4-oxo-2,6-dideoxy-D-glucose; dTDP-3-amino-3,6-dideoxy-alpha-D-galactopyranose; dTDP-3-dimethylamino-3,6-dideoxy-alpha-D-galactopyranose; dTDP-3-dehydro-6-deoxy-alpha-D-galactopyranose; dTDP-3-acetamido-3,6-dideoxy-alpha-D-galactopyranose; dTDP-alpha-D-fucofuranose; dTDP-3-O-methyl-4-oxo-2,6-dideoxy-L-mannose; dTDP-3-N,N-dimethylamino-2,3,6-trideoxy-4-keto-D-glucose; dTDP-3-N,N-dimethylamino-4-oxo-2,3,6-trideoxy-L-allose; dTDP-4-hydroxyamino-4,6-dideoxy-alpha-D-glucose; dTDP-4-deoxy-4-thio-alpha-D-digitoxose; dTDP-3-O-methyl-beta-L-rhamnose; dTDP-4-oxo-alpha-D-xylose; dTDP-4-oxo-2-deoxy-alpha-D-pentos-2-ene; dTDP-4-oxo-2-deoxy-beta-L-xylose; dTDP-4-amino-2,4-dideoxy-beta-L-xylose; dTDP-4-methylamino-2,4-dideoxy-beta-L-xylose; dTDP-4-ethylamino-3-O-methyl-2,4-dideoxy-L-threo-pentopyranose; dTDP-3-methyl-4-oxo-alpha-D-ribopyranose; dTDP-madurosamine

## Modules complete in this genome
dTDP-L-Rha biosynthesis, Glc-1P => dTDP-L-Rha (M00793)

## Related pathways
Novobiocin biosynthesis; Amino sugar and nucleotide sugar metabolism; Streptomycin biosynthesis; Biosynthesis of enediyne antibiotics
